Clusters of the STRING functional association network
Organism: Laodelphax striatellus

High mobility group, and POU domain: A0A482WG55 (Homeobox domain-containing protein); A0A482WI44 (HMG box domain-containing protein); A0A482WIG1 (HMG box domain-containing protein); A0A482WMM3 (HMG box domain-containing protein); A0A482WMT7 (HMG box domain-containing protein); A0A482WNJ6 (HMG box domain-containing protein); A0A482WUK4 (Uncharacterized protein); A0A482WUQ6 (Uncharacterized protein); A0A482WW23 (POU domain protein); A0A482X0H8 (HMG box domain-containing protein); A0A482X1M3 (HMG box domain-containing protein); A0A482X696 (Uncharacterized protein); A0A482XCF6 (HMG box domain-containing protein); A0A482XLW4 (HMG box domain-containing protein); A0A482XS96 (HMG box domain-containing protein)
High mobility group: A0A482WI44 (HMG box domain-containing protein); A0A482WIG1 (HMG box domain-containing protein); A0A482WMM3 (HMG box domain-containing protein); A0A482WMT7 (HMG box domain-containing protein); A0A482WNJ6 (HMG box domain-containing protein); A0A482WUK4 (Uncharacterized protein); A0A482WW23 (POU domain protein); A0A482XCF6 (HMG box domain-containing protein); A0A482XLW4 (HMG box domain-containing protein); A0A482XS96 (HMG box domain-containing protein)
High mobility group: A0A482WI44 (HMG box domain-containing protein); A0A482WIG1 (HMG box domain-containing protein); A0A482WNJ6 (HMG box domain-containing protein); A0A482XCF6 (HMG box domain-containing protein); A0A482XS96 (HMG box domain-containing protein)
Mixed, incl. Transcriptional Regulation by VENTX, and Helix-turn-helix motif: A0A482XAI4 (Homeobox domain-containing protein); A0A482XD17 (G_PROTEIN_RECEP_F2_4 domain-containing protein); A0A482XEJ4 (Homeobox domain-containing protein); A0A482XIP6 (Homeobox domain-containing protein); A0A482XSV5 (Uncharacterized protein)
SUMOylation of SUMOylation proteins, and SUMO activating enzyme complex: A0A482WGU5 (RanBD1 domain-containing protein); A0A482WJN5 (Small ubiquitin-related modifier); A0A482WKC5 (WD_REPEATS_REGION domain-containing protein); A0A482WN28 (Uncharacterized protein); A0A482WNV5 (Peptidase S59 domain-containing protein); A0A482WPC4 (BIG2 domain-containing protein); A0A482WPX1 (Uncharacterized protein); A0A482WQC1 (RanBD1 domain-containing protein); A0A482WQM1 (Uncharacterized protein); A0A482WQW7 (WD_REPEATS_REGION domain-containing protein); A0A482WSL1 (Nucleoporin NUP53); A0A482WSV3 (Uncharacterized protein); A0A482WTF5 (Nuclear pore complex protein); A0A482WU31 (Uncharacterized protein); A0A482WUF8 (Uncharacterized protein); A0A482WUW3 (Nsp1_C domain-containing protein); A0A482WYM0 (Small ubiquitin-related modifier); A0A482WYV6 (Uncharacterized protein); A0A482X1E6 (TPR_MLP1_2 domain-containing protein); A0A482X1F1 (SUMO-activating enzyme subunit); A0A482X300 (Uncharacterized protein); A0A482X309 (Uncharacterized protein); A0A482X413 (WD_REPEATS_REGION domain-containing protein); A0A482X4X8 (Uncharacterized protein); A0A482X5B6 (Uncharacterized protein); A0A482X5D1 (Uncharacterized protein); A0A482X7S9 (Uncharacterized protein); A0A482X8E9 (Uncharacterized protein); A0A482X907 (Peptidase S59 domain-containing protein); A0A482XDW0 (RanGAP1_C domain-containing protein); A0A482XE57 (Uncharacterized protein); A0A482XF32 (Peptidyl-prolyl cis-trans isomerase); A0A482XFB6 (TPR_REGION domain-containing protein); A0A482XFJ3 (WD_REPEATS_REGION domain-containing protein); A0A482XHE4 (Uncharacterized protein); A0A482XIL4 (Nuclear pore protein); A0A482XIQ6 (UBIQUITIN_CONJUGAT_2 domain-containing protein); A0A482XJD1 (Nuclear pore complex protein); A0A482XLF3 (Uncharacterized protein); A0A482XMA7 (Peptidyl-prolyl cis-trans isomerase); A0A482XMM3 (Uncharacterized protein); A0A482XPM6 (Uncharacterized protein); A0A482XPY3 (Nuclear pore complex protein Nup85); A0A482XQ28 (NTF2 domain-containing protein); A0A482XQV7 (ThiF domain-containing protein); A0A482XRA2 (Uncharacterized protein); A0A482XRI0 (Uncharacterized protein); A0A482XRJ0 (Uncharacterized protein); A0A482XRN1 (RanBD1 domain-containing protein); A0A482XUB6 (Uncharacterized protein)
Transport of the SLBP independent Mature mRNA: A0A482WGU5 (RanBD1 domain-containing protein); A0A482WKC5 (WD_REPEATS_REGION domain-containing protein); A0A482WN28 (Uncharacterized protein); A0A482WNV5 (Peptidase S59 domain-containing protein); A0A482WPC4 (BIG2 domain-containing protein); A0A482WPX1 (Uncharacterized protein); A0A482WQC1 (RanBD1 domain-containing protein); A0A482WQW7 (WD_REPEATS_REGION domain-containing protein); A0A482WSL1 (Nucleoporin NUP53); A0A482WSV3 (Uncharacterized protein); A0A482WTF5 (Nuclear pore complex protein); A0A482WU31 (Uncharacterized protein); A0A482WUF8 (Uncharacterized protein); A0A482WUW3 (Nsp1_C domain-containing protein); A0A482WYV6 (Uncharacterized protein); A0A482X1E6 (TPR_MLP1_2 domain-containing protein); A0A482X300 (Uncharacterized protein); A0A482X413 (WD_REPEATS_REGION domain-containing protein); A0A482X4X8 (Uncharacterized protein); A0A482X5B6 (Uncharacterized protein); A0A482X7S9 (Uncharacterized protein); A0A482X8E9 (Uncharacterized protein); A0A482X907 (Peptidase S59 domain-containing protein); A0A482XF32 (Peptidyl-prolyl cis-trans isomerase); A0A482XFJ3 (WD_REPEATS_REGION domain-containing protein); A0A482XHE4 (Uncharacterized protein); A0A482XIL4 (Nuclear pore protein); A0A482XJD1 (Nuclear pore complex protein); A0A482XLF3 (Uncharacterized protein); A0A482XMA7 (Peptidyl-prolyl cis-trans isomerase); A0A482XMM3 (Uncharacterized protein); A0A482XPM6 (Uncharacterized protein); A0A482XPY3 (Nuclear pore complex protein Nup85); A0A482XQ28 (NTF2 domain-containing protein); A0A482XRA2 (Uncharacterized protein); A0A482XRI0 (Uncharacterized protein); A0A482XRJ0 (Uncharacterized protein); A0A482XUB6 (Uncharacterized protein)
Nuclear Pore Complex (NPC) Disassembly: A0A482WKC5 (WD_REPEATS_REGION domain-containing protein); A0A482WN28 (Uncharacterized protein); A0A482WNV5 (Peptidase S59 domain-containing protein); A0A482WPC4 (BIG2 domain-containing protein); A0A482WQC1 (RanBD1 domain-containing protein); A0A482WQW7 (WD_REPEATS_REGION domain-containing protein); A0A482WSL1 (Nucleoporin NUP53); A0A482WSV3 (Uncharacterized protein); A0A482WTF5 (Nuclear pore complex protein); A0A482WU31 (Uncharacterized protein); A0A482WUF8 (Uncharacterized protein); A0A482WUW3 (Nsp1_C domain-containing protein); A0A482WYV6 (Uncharacterized protein); A0A482X1E6 (TPR_MLP1_2 domain-containing protein); A0A482X300 (Uncharacterized protein); A0A482X413 (WD_REPEATS_REGION domain-containing protein); A0A482X4X8 (Uncharacterized protein); A0A482X5B6 (Uncharacterized protein); A0A482X8E9 (Uncharacterized protein); A0A482X907 (Peptidase S59 domain-containing protein); A0A482XFJ3 (WD_REPEATS_REGION domain-containing protein); A0A482XHE4 (Uncharacterized protein); A0A482XIL4 (Nuclear pore protein); A0A482XJD1 (Nuclear pore complex protein); A0A482XLF3 (Uncharacterized protein); A0A482XMM3 (Uncharacterized protein); A0A482XPY3 (Nuclear pore complex protein Nup85); A0A482XRA2 (Uncharacterized protein); A0A482XRI0 (Uncharacterized protein); A0A482XRJ0 (Uncharacterized protein); A0A482XUB6 (Uncharacterized protein)
Nuclear Pore Complex (NPC) Disassembly: A0A482WKC5 (WD_REPEATS_REGION domain-containing protein); A0A482WN28 (Uncharacterized protein); A0A482WPC4 (BIG2 domain-containing protein); A0A482WQW7 (WD_REPEATS_REGION domain-containing protein); A0A482WSL1 (Nucleoporin NUP53); A0A482WTF5 (Nuclear pore complex protein); A0A482WU31 (Uncharacterized protein); A0A482WUF8 (Uncharacterized protein); A0A482WUW3 (Nsp1_C domain-containing protein); A0A482X300 (Uncharacterized protein); A0A482X4X8 (Uncharacterized protein); A0A482X8E9 (Uncharacterized protein); A0A482XFJ3 (WD_REPEATS_REGION domain-containing protein); A0A482XIL4 (Nuclear pore protein); A0A482XJD1 (Nuclear pore complex protein); A0A482XLF3 (Uncharacterized protein); A0A482XMM3 (Uncharacterized protein); A0A482XPY3 (Nuclear pore complex protein Nup85); A0A482XRA2 (Uncharacterized protein); A0A482XRI0 (Uncharacterized protein); A0A482XRJ0 (Uncharacterized protein); A0A482XUB6 (Uncharacterized protein)
Structural constituent of nuclear pore: A0A482WN28 (Uncharacterized protein); A0A482WQW7 (WD_REPEATS_REGION domain-containing protein); A0A482WTF5 (Nuclear pore complex protein); A0A482WUF8 (Uncharacterized protein); A0A482WUW3 (Nsp1_C domain-containing protein); A0A482X300 (Uncharacterized protein); A0A482X4X8 (Uncharacterized protein); A0A482X8E9 (Uncharacterized protein); A0A482XFJ3 (WD_REPEATS_REGION domain-containing protein); A0A482XIL4 (Nuclear pore protein); A0A482XJD1 (Nuclear pore complex protein); A0A482XLF3 (Uncharacterized protein); A0A482XPY3 (Nuclear pore complex protein Nup85); A0A482XRA2 (Uncharacterized protein); A0A482XRI0 (Uncharacterized protein); A0A482XRJ0 (Uncharacterized protein)
Nuclear pore outer ring: A0A482WQW7 (WD_REPEATS_REGION domain-containing protein); A0A482XFJ3 (WD_REPEATS_REGION domain-containing protein); A0A482XJD1 (Nuclear pore complex protein); A0A482XPY3 (Nuclear pore complex protein Nup85); A0A482XRA2 (Uncharacterized protein)
Protein localization to nuclear inner membrane, and Nuclear pore nuclear basket: A0A482WUF8 (Uncharacterized protein); A0A482WUW3 (Nsp1_C domain-containing protein); A0A482X300 (Uncharacterized protein); A0A482X4X8 (Uncharacterized protein); A0A482XIL4 (Nuclear pore protein)
Nuclear pore inner ring, and Nuclear pore nuclear basket: A0A482WKC5 (WD_REPEATS_REGION domain-containing protein); A0A482WSL1 (Nucleoporin NUP53); A0A482WU31 (Uncharacterized protein); A0A482XMM3 (Uncharacterized protein); A0A482XUB6 (Uncharacterized protein)
Regulation of spindle organization, and Nucleoporin autopeptidase: A0A482WSV3 (Uncharacterized protein); A0A482X1E6 (TPR_MLP1_2 domain-containing protein); A0A482X413 (WD_REPEATS_REGION domain-containing protein); A0A482X5B6 (Uncharacterized protein); A0A482X907 (Peptidase S59 domain-containing protein)
Notch signaling pathway, and MSL complex: A0A482WH79 (PEHE domain-containing protein); A0A482WIF7 (Uncharacterized protein); A0A482WMH7 (EGF_CA domain-containing protein); A0A482WMV4 (Uncharacterized protein); A0A482WMY7 (Uncharacterized protein); A0A482WN53 (Uncharacterized protein); A0A482WQJ4 (Protein phosphatase); A0A482WRE2 (PEHE domain-containing protein); A0A482WTW9 (Uncharacterized protein); A0A482WU38 (Uncharacterized protein); A0A482WU96 (Delta-like protein); A0A482WWT8 (Uncharacterized protein); A0A482WY12 (SAS-6_N domain-containing protein); A0A482WYV9 (Uncharacterized protein); A0A482WZM9 (Uncharacterized protein); A0A482WZX5 (Uncharacterized protein); A0A482X124 (PID domain-containing protein); A0A482X285 (MRG domain-containing protein); A0A482XAW2 (Uncharacterized protein); A0A482XCB2 (RING-type domain-containing protein); A0A482XEB8 (Histone acetyltransferase); A0A482XGR7 (Presenilin); A0A482XIG7 (Uncharacterized protein); A0A482XKL6 (Uncharacterized protein); A0A482XLY4 (Delta-like protein); A0A482XMI3 (Uncharacterized protein); A0A482XN47 (Uncharacterized protein); A0A482XNH1 (Uncharacterized protein); A0A482XNV1 (Uncharacterized protein); A0A482XS02 (Uncharacterized protein); A0A482XSL3 (Ncstrn_small domain-containing protein); A0A482XVB8 (Uncharacterized protein)
Notch signaling pathway, and Termination of O-glycan biosynthesis: A0A482WMH7 (EGF_CA domain-containing protein); A0A482WMV4 (Uncharacterized protein); A0A482WMY7 (Uncharacterized protein); A0A482WN53 (Uncharacterized protein); A0A482WTW9 (Uncharacterized protein); A0A482WU96 (Delta-like protein); A0A482WWT8 (Uncharacterized protein); A0A482WY12 (SAS-6_N domain-containing protein); A0A482WYV9 (Uncharacterized protein); A0A482WZX5 (Uncharacterized protein); A0A482X124 (PID domain-containing protein); A0A482XAW2 (Uncharacterized protein); A0A482XGR7 (Presenilin); A0A482XIG7 (Uncharacterized protein); A0A482XLY4 (Delta-like protein); A0A482XMI3 (Uncharacterized protein); A0A482XN47 (Uncharacterized protein); A0A482XNH1 (Uncharacterized protein); A0A482XNV1 (Uncharacterized protein); A0A482XS02 (Uncharacterized protein); A0A482XSL3 (Ncstrn_small domain-containing protein); A0A482XVB8 (Uncharacterized protein)
Protein sumoylation, and SUMOylation of nuclear envelope proteins: A0A482WJN5 (Small ubiquitin-related modifier); A0A482WQM1 (Uncharacterized protein); A0A482WYM0 (Small ubiquitin-related modifier); A0A482X1F1 (SUMO-activating enzyme subunit); A0A482X5D1 (Uncharacterized protein); A0A482XDW0 (RanGAP1_C domain-containing protein); A0A482XE57 (Uncharacterized protein); A0A482XFB6 (TPR_REGION domain-containing protein); A0A482XIQ6 (UBIQUITIN_CONJUGAT_2 domain-containing protein); A0A482XQV7 (ThiF domain-containing protein); A0A482XRN1 (RanBD1 domain-containing protein)
Annulate lamellae, and SUMOylation of immune response proteins: A0A482WJN5 (Small ubiquitin-related modifier); A0A482XDW0 (RanGAP1_C domain-containing protein); A0A482XFB6 (TPR_REGION domain-containing protein); A0A482XIQ6 (UBIQUITIN_CONJUGAT_2 domain-containing protein); A0A482XRN1 (RanBD1 domain-containing protein)
Notch signaling pathway, and Termination of O-glycan biosynthesis: A0A482WMV4 (Uncharacterized protein); A0A482WMY7 (Uncharacterized protein); A0A482WN53 (Uncharacterized protein); A0A482WTW9 (Uncharacterized protein); A0A482WU96 (Delta-like protein); A0A482WWT8 (Uncharacterized protein); A0A482WY12 (SAS-6_N domain-containing protein); A0A482WYV9 (Uncharacterized protein); A0A482X124 (PID domain-containing protein); A0A482XAW2 (Uncharacterized protein); A0A482XGR7 (Presenilin); A0A482XIG7 (Uncharacterized protein); A0A482XLY4 (Delta-like protein); A0A482XMI3 (Uncharacterized protein); A0A482XN47 (Uncharacterized protein); A0A482XS02 (Uncharacterized protein); A0A482XSL3 (Ncstrn_small domain-containing protein)
Nucleocytoplasmic carrier activity, and Ran GTPase: A0A482WEU1 (RanBD1 domain-containing protein); A0A482WJQ3 (C2H2-type domain-containing protein); A0A482WLR4 (Uncharacterized protein); A0A482WLS9 (CRM1_C domain-containing protein); A0A482WNY4 (Importin N-terminal domain-containing protein); A0A482WP11 (Importin subunit alpha); A0A482WTY3 (Uncharacterized protein); A0A482WXL2 (Uncharacterized protein); A0A482WY81 (Uncharacterized protein); A0A482X1C7 (Importin N-terminal domain-containing protein); A0A482X449 (GTP-binding nuclear protein); A0A482XA84 (Uncharacterized protein); A0A482XFB0 (Importin N-terminal domain-containing protein); A0A482XFZ6 (Uncharacterized protein); A0A482XHD6 (Snurportin1 domain-containing protein); A0A482XI70 (Uncharacterized protein); A0A482XKA9 (Importin subunit alpha); A0A482XPL6 (GTP-binding nuclear protein)
Nucleocytoplasmic carrier activity, and Ran GTPase: A0A482WLS9 (CRM1_C domain-containing protein); A0A482WNY4 (Importin N-terminal domain-containing protein); A0A482WP11 (Importin subunit alpha); A0A482WTY3 (Uncharacterized protein); A0A482WXL2 (Uncharacterized protein); A0A482X1C7 (Importin N-terminal domain-containing protein); A0A482X449 (GTP-binding nuclear protein); A0A482XFB0 (Importin N-terminal domain-containing protein); A0A482XFZ6 (Uncharacterized protein); A0A482XHD6 (Snurportin1 domain-containing protein); A0A482XI70 (Uncharacterized protein); A0A482XPL6 (GTP-binding nuclear protein)
Importin-beta N-terminal domain, and Ran GTPase: A0A482WNY4 (Importin N-terminal domain-containing protein); A0A482WP11 (Importin subunit alpha); A0A482WTY3 (Uncharacterized protein); A0A482X1C7 (Importin N-terminal domain-containing protein); A0A482XFB0 (Importin N-terminal domain-containing protein); A0A482XPL6 (GTP-binding nuclear protein)
Exportin-1/5, and Ran GTPase: A0A482WLS9 (CRM1_C domain-containing protein); A0A482WXL2 (Uncharacterized protein); A0A482X449 (GTP-binding nuclear protein); A0A482XFZ6 (Uncharacterized protein); A0A482XHD6 (Snurportin1 domain-containing protein)
Amyloid-beta formation, and Glial cell fate commitment: A0A482WMY7 (Uncharacterized protein); A0A482WU96 (Delta-like protein); A0A482WYV9 (Uncharacterized protein); A0A482X124 (PID domain-containing protein); A0A482XGR7 (Presenilin); A0A482XIG7 (Uncharacterized protein); A0A482XLY4 (Delta-like protein); A0A482XMI3 (Uncharacterized protein); A0A482XN47 (Uncharacterized protein); A0A482XS02 (Uncharacterized protein); A0A482XSL3 (Ncstrn_small domain-containing protein)
Amyloid-beta formation, and Notch ligand, N-terminal domain: A0A482WYV9 (Uncharacterized protein); A0A482XGR7 (Presenilin); A0A482XIG7 (Uncharacterized protein); A0A482XLY4 (Delta-like protein); A0A482XMI3 (Uncharacterized protein); A0A482XSL3 (Ncstrn_small domain-containing protein)
Mixed, incl. Von Willebrand factor type D domain, and Serine protease inhibitor-like superfamily: A0A482WFR5 (Uncharacterized protein); A0A482XAK3 (Uncharacterized protein); A0A482XHE5 (SERPIN domain-containing protein); A0A482XHG3 (Uncharacterized protein); A0A482XHI4 (Uncharacterized protein); A0A482XHS8 (Uncharacterized protein); A0A482XL73 (Uncharacterized protein)
Mixed, incl. BMP receptor binding, and Mucin-like: A0A482WKG6 (VWFC domain-containing protein); A0A482WKX2 (VWFC domain-containing protein); A0A482WLI0 (VWFC domain-containing protein); A0A482WU08 (Chitin-binding type-2 domain-containing protein); A0A482WWH6 (VWFC domain-containing protein); A0A482WWP1 (EMI domain-containing protein); A0A482WXK8 (BTB domain-containing protein); A0A482WZ23 (Peptidase S1 domain-containing protein); A0A482X487 (Uncharacterized protein); A0A482XCF9 (Uncharacterized protein); A0A482XD67 (Peptidase S1 domain-containing protein); A0A482XDL9 (Uncharacterized protein); A0A482XKJ0 (Uncharacterized protein); A0A482XUK5 (RRM domain-containing protein)
Mixed, incl. BMP receptor binding, and EMI domain: A0A482WU08 (Chitin-binding type-2 domain-containing protein); A0A482WWH6 (VWFC domain-containing protein); A0A482WWP1 (EMI domain-containing protein); A0A482WXK8 (BTB domain-containing protein); A0A482X487 (Uncharacterized protein); A0A482XD67 (Peptidase S1 domain-containing protein); A0A482XDL9 (Uncharacterized protein); A0A482XUK5 (RRM domain-containing protein)
Mixed, incl. PPIC-type PPIASE domain, and Dual specificity tyrosine-phosphorylation-regulated kinase: A0A482WGN1 (Peptidyl-prolyl cis-trans isomerase); A0A482WJI0 (Protein kinase domain-containing protein); A0A482WK09 (Uncharacterized protein); A0A482WKH7 (Peptidyl-prolyl cis-trans isomerase); A0A482WLH1 (Uncharacterized protein); A0A482WQX5 (Protein kinase domain-containing protein); A0A482WV22 (Protein kinase domain-containing protein); A0A482WVC9 (Uncharacterized protein); A0A482WWJ7 (Protein kinase domain-containing protein); A0A482X2C8 (Uncharacterized protein); A0A482X649 (Uncharacterized protein); A0A482X767 (Uncharacterized protein); A0A482X980 (WD_REPEATS_REGION domain-containing protein); A0A482XH66 (Kin17_mid domain-containing protein); A0A482XMX2 (P53 domain-containing protein); A0A482XQR1 (Uncharacterized protein); A0A482XSF2 (Ubiquitin carboxyl-terminal hydrolase)
Mixed, incl. Dual specificity tyrosine-phosphorylation-regulated kinase, and Positive regulation of organ growth: A0A482WGN1 (Peptidyl-prolyl cis-trans isomerase); A0A482WJI0 (Protein kinase domain-containing protein); A0A482WQX5 (Protein kinase domain-containing protein); A0A482WV22 (Protein kinase domain-containing protein); A0A482WWJ7 (Protein kinase domain-containing protein); A0A482X649 (Uncharacterized protein); A0A482X767 (Uncharacterized protein); A0A482X980 (WD_REPEATS_REGION domain-containing protein); A0A482XMX2 (P53 domain-containing protein); A0A482XSF2 (Ubiquitin carboxyl-terminal hydrolase)
Mixed, incl. Zinc finger, CTCHY-type, and p53 tumour suppressor family: A0A482WQX5 (Protein kinase domain-containing protein); A0A482X649 (Uncharacterized protein); A0A482X767 (Uncharacterized protein); A0A482XMX2 (P53 domain-containing protein); A0A482XSF2 (Ubiquitin carboxyl-terminal hydrolase)
Positive regulation of organ growth, and PPIC-type PPIASE domain: A0A482WGN1 (Peptidyl-prolyl cis-trans isomerase); A0A482WJI0 (Protein kinase domain-containing protein); A0A482WV22 (Protein kinase domain-containing protein); A0A482WWJ7 (Protein kinase domain-containing protein); A0A482X980 (WD_REPEATS_REGION domain-containing protein)
Mixed, incl. RMTs methylate histone arginines, and Histone demethylation: A0A482WFU5 (Uncharacterized protein); A0A482WHR0 (SWIB domain-containing protein); A0A482WIP9 (Uncharacterized protein); A0A482WJF6 (Uncharacterized protein); A0A482WJK9 (Uncharacterized protein); A0A482WKE5 (ANK_REP_REGION domain-containing protein); A0A482WL86 (Uncharacterized protein); A0A482WLD7 (Uncharacterized protein); A0A482WMP4 (Uncharacterized protein); A0A482WNB2 (Uncharacterized protein); A0A482WNG9 (Bromo domain-containing protein); A0A482WNY0 (WD_REPEATS_REGION domain-containing protein); A0A482WPR8 (Bifunctional lysine-specific demethylase and histidyl-hydroxylase); A0A482WQ07 (Uncharacterized protein); A0A482WRQ1 (ARID domain-containing protein); A0A482WTP2 (Ubiquitin_4 domain-containing protein); A0A482WVJ2 (Uncharacterized protein); A0A482WXW8 (ARID domain-containing protein); A0A482X2W7 (Uncharacterized protein); A0A482X3E2 (Uncharacterized protein); A0A482X407 (Uncharacterized protein); A0A482X4N2 (Uncharacterized protein); A0A482X6L6 (Uncharacterized protein); A0A482X7W7 (Uncharacterized protein); A0A482X8F2 (Uncharacterized protein); A0A482X9J6 (HMG box domain-containing protein); A0A482XB83 (Uncharacterized protein); A0A482XCC6 (ARID domain-containing protein); A0A482XEK4 (Uncharacterized protein); A0A482XEN2 (Uncharacterized protein); A0A482XEP1 (TPR_REGION domain-containing protein); A0A482XES8 (Uncharacterized protein); A0A482XF45 (Uncharacterized protein); A0A482XF50 (Histone-lysine N-methyltransferase, H3 lysine-79 specific); A0A482XFB4 (Uncharacterized protein); A0A482XFQ1 (Protein arginine N-methyltransferase); A0A482XGU6 (PRMT5_C domain-containing protein); A0A482XGW9 (JmjC domain-containing protein); A0A482XKP0 (Uncharacterized protein); A0A482XKR4 (Protein arginine N-methyltransferase); A0A482XN74 (Uncharacterized protein); A0A482XNW1 (JmjC domain-containing protein); A0A482XNY8 (Uncharacterized protein); A0A482XP06 (AHD domain-containing protein); A0A482XQT5 (PHD-type domain-containing protein); A0A482XSA4 (Uncharacterized protein); A0A482XST1 (ARID domain-containing protein); A0A482XUV7 (JmjC domain-containing protein); A0A482XVW1 (SWIB domain-containing protein)
Mixed, incl. RMTs methylate histone arginines, and Histone demethylation: A0A482WFU5 (Uncharacterized protein); A0A482WHR0 (SWIB domain-containing protein); A0A482WIP9 (Uncharacterized protein); A0A482WJF6 (Uncharacterized protein); A0A482WJK9 (Uncharacterized protein); A0A482WL86 (Uncharacterized protein); A0A482WLD7 (Uncharacterized protein); A0A482WMP4 (Uncharacterized protein); A0A482WNB2 (Uncharacterized protein); A0A482WNG9 (Bromo domain-containing protein); A0A482WNY0 (WD_REPEATS_REGION domain-containing protein); A0A482WPR8 (Bifunctional lysine-specific demethylase and histidyl-hydroxylase); A0A482WQ07 (Uncharacterized protein); A0A482WRQ1 (ARID domain-containing protein); A0A482WTP2 (Ubiquitin_4 domain-containing protein); A0A482WVJ2 (Uncharacterized protein); A0A482WXW8 (ARID domain-containing protein); A0A482X2W7 (Uncharacterized protein); A0A482X3E2 (Uncharacterized protein); A0A482X407 (Uncharacterized protein); A0A482X4N2 (Uncharacterized protein); A0A482X6L6 (Uncharacterized protein); A0A482X7W7 (Uncharacterized protein); A0A482X9J6 (HMG box domain-containing protein); A0A482XB83 (Uncharacterized protein); A0A482XCC6 (ARID domain-containing protein); A0A482XEK4 (Uncharacterized protein); A0A482XEN2 (Uncharacterized protein); A0A482XEP1 (TPR_REGION domain-containing protein); A0A482XES8 (Uncharacterized protein); A0A482XF45 (Uncharacterized protein); A0A482XFB4 (Uncharacterized protein); A0A482XFQ1 (Protein arginine N-methyltransferase); A0A482XGU6 (PRMT5_C domain-containing protein); A0A482XGW9 (JmjC domain-containing protein); A0A482XKP0 (Uncharacterized protein); A0A482XKR4 (Protein arginine N-methyltransferase); A0A482XN74 (Uncharacterized protein); A0A482XNW1 (JmjC domain-containing protein); A0A482XNY8 (Uncharacterized protein); A0A482XSA4 (Uncharacterized protein); A0A482XST1 (ARID domain-containing protein); A0A482XUV7 (JmjC domain-containing protein); A0A482XVW1 (SWIB domain-containing protein)
